phaeogem Chordaria linearis: glycolysis V (Pyrococcus)
Organism: Chordaria linearis
7 reactions and 42 genes.

1. 2-Phospho-D-glycerate hydro-lyase (2PGADEHYDRAT-RXN)
   2-phospho-D-glycerate <-> phosphoenolpyruvate + H2O  (cytosol)
   Genes: (C_linearis_contig8_15537_1) or (C_linearis_contig4_9927_1) or (C_linearis_contig3_7690_1)

2. ATP:pyruvate O2-phosphotransferase (PEPDEPHOS-RXN)
   H+ + phosphoenolpyruvate + ADP -> pyruvate + ATP  (cytosol)
   Genes: (C_linearis_contig4_9926_1) or (C_linearis_contig80_15888_1) or (C_linearis_contig28_7069_1) or (C_linearis_contig15_3370_1) or (C_linearis_contig28_7070_1)

3. 2-Phospho-D-glycerate 2,3-phosphomutase (3PGAREARR-RXN)
   2-phospho-D-glycerate <-> 3-phospho-D-glycerate  (cytosol)
   Genes: (C_linearis_contig54_12382_1) or (C_linearis_contig63_13582_1) or (C_linearis_contig20_5088_1) or (C_linearis_contig16_3623_1) or (C_linearis_contig24_6142_1) or (C_linearis_contig26_6646_1) or (C_linearis_contig1_301_1) or (C_linearis_contig114_1610_1) or (C_linearis_contig10_484_1) or (C_linearis_contig54_12383_1) or (C_linearis_contig107_1011_1) or (C_linearis_contig13_2477_1)

4. 1,6-Diphosphofructose aldolase (F16ALDOLASE-RXN)
   β-D-fructofuranose 1,6-bisphosphate <-> D-glyceraldehyde 3-phosphate + glycerone phosphate  (cytosol)
   Genes: (C_linearis_contig59_12941_1) or (C_linearis_contig19_4463_1) or (C_linearis_contig14_2883_1) or (C_linearis_contig24_6160_1) or (C_linearis_contig23_5938_1) or (C_linearis_contig13_2305_1) or (C_linearis_contig42_10508_1) or (C_linearis_contig51_12003_1) or (C_linearis_contig20_5055_1)

5. D-Glyceraldehyde-3-phosphate ketol-isomerase (TRIOSEPISOMERIZATION-RXN)
   D-glyceraldehyde 3-phosphate <-> glycerone phosphate  (cytosol)
   Genes: (C_linearis_contig106_990_1) or (C_linearis_contig66_13932_1) or (C_linearis_contig67_14014_1) or (C_linearis_contig13_2517_1 and C_linearis_contig22_5732_1) or (C_linearis_contig3_7616_1 and C_linearis_contig21_5452_1) or (C_linearis_contig106_991_1)

6. beta-D-Glucose 6-phosphate ketol-isomerase (PGLUCISOM-RXN)
   α-D-glucose 6-phosphate <-> β-D-fructofuranose 6-phosphate  (cytosol)
   Genes: (C_linearis_contig2_4957_1) or (C_linearis_contig20_5061_1) or (C_linearis_contig38_9451_1) or (C_linearis_contig62_13529_1)

7. ADP:D-glucose 6-phosphotransferase (RXN-17001)
   D-glucopyranose + ADP -> D-glucopyranose 6-phosphate + AMP + H+  (cytosol)
   Genes: predicted_P_littoralis_Contig569_4_1_vs_C-linearis_contig7

Genes: C_linearis_contig8_15537_1, C_linearis_contig4_9927_1, C_linearis_contig3_7690_1, C_linearis_contig54_12382_1, C_linearis_contig63_13582_1, C_linearis_contig20_5088_1, C_linearis_contig16_3623_1, C_linearis_contig24_6142_1, C_linearis_contig26_6646_1, C_linearis_contig1_301_1, C_linearis_contig114_1610_1, C_linearis_contig10_484_1, C_linearis_contig54_12383_1, C_linearis_contig107_1011_1, C_linearis_contig13_2477_1, C_linearis_contig59_12941_1, C_linearis_contig19_4463_1, C_linearis_contig14_2883_1, C_linearis_contig24_6160_1, C_linearis_contig23_5938_1, C_linearis_contig13_2305_1, C_linearis_contig42_10508_1, C_linearis_contig51_12003_1, C_linearis_contig20_5055_1, C_linearis_contig4_9926_1, C_linearis_contig80_15888_1, C_linearis_contig28_7069_1, C_linearis_contig15_3370_1, C_linearis_contig28_7070_1, C_linearis_contig2_4957_1, C_linearis_contig20_5061_1, C_linearis_contig38_9451_1, C_linearis_contig62_13529_1, predicted_P_littoralis_Contig569_4_1_vs_C-linearis_contig7, C_linearis_contig106_990_1, C_linearis_contig66_13932_1, C_linearis_contig67_14014_1, C_linearis_contig13_2517_1, C_linearis_contig22_5732_1, C_linearis_contig3_7616_1, C_linearis_contig21_5452_1, C_linearis_contig106_991_1